# Biosynthesis of unsaturated fatty acids - Shewanella sp. FDAARGOS_354
KEGG pathway shf01040
Organism: Shewanella sp. FDAARGOS_354 (Prokaryotes > Bacteria > other Gammaproteobacteria > Shewanella)
Genes are placed on KEGG's reference pathway by orthology. The organism may not use every step.
Class: Metabolism > Lipid metabolism

Reactions
  Palmitoyl-CoA => Hexadecanoic acid. Palmitoyl-CoA + H2O <=> CoA + Hexadecanoic acid (R01274, EC 3.1.2.2, 3.1.2.20, 3.1.2.-). Catalysed by acyl-CoA thioesterase I: CEQ32_01825; acyl-CoA thioesterase II: tesB (CEQ32_06700).
  Stearoyl-CoA => Oleoyl-CoA. Stearoyl-CoA + 2 Ferrocytochrome b5 + Oxygen + 2 H+ <=> Oleoyl-CoA + 2 Ferricytochrome b5 + 2 H2O (R02222, EC 1.14.19.1). Catalysed by stearoyl-CoA desaturase (Delta-9 desaturase): CEQ32_17115.
  Palmitoyl-CoA => Palmitoleoyl-CoA. Palmitoyl-CoA + 2 Ferrocytochrome b5 + Oxygen + 2 H+ <=> Palmitoleoyl-CoA + 2 Ferricytochrome b5 + 2 H2O (R12173, EC 1.14.19.1). Catalysed by stearoyl-CoA desaturase (Delta-9 desaturase): CEQ32_17115.
